DTDP-L-rhamnose biosynthesis in Paraburkholderia susongensis

Class: Carbohydrate biosynthesis. Proteins placed by automatic annotation (unreviewed entries).

Member: dTDP-4-dehydrorhamnose 3,5-epimerase (EC 5.1.3.13). Genes: SAMN06265784_102722 (A0A1X7JJL4), SAMN06265784_104289 (A0A1X7KTE4)
  dTDP-4-dehydro-6-deoxy-alpha-D-glucose = dTDP-4-dehydro-beta-L-rhamnose [RHEA:16969]
Member: dTDP-4-dehydrorhamnose reductase (EC 1.1.1.133). Genes: SAMN06265784_102788 (A0A1X7JKI0), SAMN06265784_104290 (A0A1X7KT45)
  dTDP-beta-L-rhamnose + NADP(+) = dTDP-4-dehydro-beta-L-rhamnose + NADPH + H(+) [RHEA:21796]
